Pathway: RNA polymerase - Halosimplex litoreum
KEGG pathway hlt03020
Organism: Halosimplex litoreum (Prokaryotes > Archaea > Methanobacteriota > Halosimplex)
Derived from the reference map by orthology, which does not show that the pathway is active here.
Class: Genetic Information Processing > Transcription

[Genes]
  rpoB (I7X12_03470): DNA-directed RNA polymerase subunit B [K03044; EC 2.7.7.6]
  I7X12_03475: DNA-directed RNA polymerase subunit B'' [K03045; EC 2.7.7.6]
  I7X12_03465: DNA-directed RNA polymerase subunit A' [K03041; EC 2.7.7.6]
  I7X12_03460: DNA-directed RNA polymerase subunit A'' [K03042; EC 2.7.7.6]
  I7X12_16260: DNA-directed RNA polymerase subunit D [K03047; EC 2.7.7.6]
  I7X12_02965: DNA-directed RNA polymerase subunit L [K03056; EC 2.7.7.6]
  I7X12_09095: DNA-directed RNA polymerase [K03049; EC 2.7.7.6]
  I7X12_16485: RNA polymerase Rpb4 family protein [K03051; EC 2.7.7.6]
  I7X12_03480: DNA-directed RNA polymerase subunit H [K03053; EC 2.7.7.6]
  I7X12_16290: DNA-directed RNA polymerase subunit K [K03055; EC 2.7.7.6]
  I7X12_16285: DNA-directed RNA polymerase subunit N [K03058; EC 2.7.7.6]
  I7X12_04995: DNA-directed RNA polymerase subunit P [K03059; EC 2.7.7.6]
